# C5-Branched dibasic acid metabolism - Acinetobacter sp. BHS4
KEGG pathway acie00660
Organism: Acinetobacter sp. BHS4 (Prokaryotes > Bacteria > other Gammaproteobacteria > Acinetobacter)
Derived from the reference map by orthology, which does not show that the pathway is active here.
Class: Metabolism > Carbohydrate metabolism

[Isoleucine biosynthesis, pyruvate => 2-oxobutanoate (module M00535, partly present)]
Step 1: Pyruvate => (R)-2-Methylmalate. Reaction R07399. No gene is listed for this step.
Step 2: (R)-2-Methylmalate <=> 2-Methylmaleate. (R)-2-Methylmalate <=> 2-Methylmaleate + H2O (R03896, EC 4.2.1.35). Catalysed by 3-isopropylmalate/(R)-2-methylmalate dehydratase large subunit: leuC (KIP84_16490); 3-isopropylmalate/(R)-2-methylmalate dehydratase small subunit: leuD (KIP84_16485).
Step 3: 2-Methylmaleate <=> D-erythro-3-Methylmalate. 2-Methylmaleate + H2O <=> D-erythro-3-Methylmalate (R03898, EC 4.2.1.35). Catalysed by 3-isopropylmalate/(R)-2-methylmalate dehydratase large subunit: leuC; 3-isopropylmalate/(R)-2-methylmalate dehydratase small subunit: leuD.
Step 4: D-erythro-3-Methylmalate <=> 2-Oxobutanoate. 2-Oxobutanoate + CO2 + NADH + H+ <=> D-erythro-3-Methylmalate + NAD+ (R00994, EC 1.1.1.85). Catalysed by 3-isopropylmalate dehydrogenase: leuB (KIP84_16475).

[Further reactions]
Pyruvate => (S)-2-Acetolactate. (S)-2-Acetolactate + CO2 <=> 2 Pyruvate (R00226, EC 2.2.1.6). Catalysed by acetolactate synthase I/II/III large subunit: KIP84_13730, KIP84_15865; acetolactate synthase I/III small subunit: ilvN (KIP84_15860).
Itaconate <=> Itaconyl-CoA. ATP + Itaconate + CoA <=> ADP + Orthophosphate + Itaconyl-CoA (R02404, EC 6.2.1.5). Catalysed by succinyl-CoA synthetase alpha subunit: sucD (KIP84_04045); succinyl-CoA synthetase beta subunit: sucC (KIP84_04040).
